A KEGG organism pathway
Organism: Neisseria macacae (Prokaryotes > Bacteria > Betaproteobacteria > Neisseria)
Derived from the reference map by orthology, which does not show that the pathway is active here.
Only part of this genome's gene assignments is listed here.

Reaction sequence 1
(1) 5-Phospho-alpha-D-ribose 1-diphosphate + L-Glutamine => 5-Phosphoribosylamine. 5-Phosphoribosylamine + Diphosphate + L-Glutamate <=> L-Glutamine + 5-Phospho-alpha-D-ribose 1-diphosphate + H2O (R01072, EC 2.4.2.14). Catalysed by amidophosphoribosyltransferase: purF (MON40_02035).
(2) 5-Phosphoribosylamine => 5'-Phosphoribosylglycinamide. ATP + 5-Phosphoribosylamine + Glycine <=> ADP + Orthophosphate + 5'-Phosphoribosylglycinamide (R04144, EC 6.3.4.13). Catalysed by phosphoribosylamine---glycine ligase: purD (MON40_00440).
(3) 5'-Phosphoribosylglycinamide => 5'-Phosphoribosyl-N-formylglycinamide. 10-Formyltetrahydrofolate + 5'-Phosphoribosylglycinamide <=> Tetrahydrofolate + 5'-Phosphoribosyl-N-formylglycinamide (R04325, EC 2.1.2.2). Catalysed by phosphoribosylglycinamide formyltransferase 1: purN (MON40_04320).
(4) 5'-Phosphoribosyl-N-formylglycinamide => 2-(Formamido)-N1-(5'-phosphoribosyl)acetamidine. ATP + 5'-Phosphoribosyl-N-formylglycinamide + L-Glutamine + H2O <=> ADP + Orthophosphate + 2-(Formamido)-N1-(5'-phosphoribosyl)acetamidine + L-Glutamate (R04463, EC 6.3.5.3). Catalysed by phosphoribosylformylglycinamidine synthase: purL (MON40_04245).
(5) 2-(Formamido)-N1-(5'-phosphoribosyl)acetamidine => Aminoimidazole ribotide. ATP + 2-(Formamido)-N1-(5'-phosphoribosyl)acetamidine <=> ADP + Orthophosphate + Aminoimidazole ribotide (R04208, EC 6.3.3.1). Catalysed by phosphoribosylformylglycinamidine cyclo-ligase: purM (MON40_08155).
(6) Aminoimidazole ribotide => 5-Carboxyamino-1-(5-phospho-D-ribosyl)imidazole. ATP + Aminoimidazole ribotide + HCO3- <=> ADP + Orthophosphate + 5-Carboxyamino-1-(5-phospho-D-ribosyl)imidazole (R07404, EC 6.3.4.18). Catalysed by 5-(carboxyamino)imidazole ribonucleotide synthase: MON40_06650.
(7) 5-Carboxyamino-1-(5-phospho-D-ribosyl)imidazole <=> 1-(5-Phospho-D-ribosyl)-5-amino-4-imidazolecarboxylate (R07405, EC 5.4.99.18). Catalysed by 5-(carboxyamino)imidazole ribonucleotide mutase: purE (MON40_08190).
(8) 1-(5-Phospho-D-ribosyl)-5-amino-4-imidazolecarboxylate <=> 1-(5'-Phosphoribosyl)-5-amino-4-(N-succinocarboxamide)-imidazole. ATP + 1-(5-Phospho-D-ribosyl)-5-amino-4-imidazolecarboxylate + L-Aspartate <=> ADP + Orthophosphate + 1-(5'-Phosphoribosyl)-5-amino-4-(N-succinocarboxamide)-imidazole (R04591, EC 6.3.2.6). Catalysed by phosphoribosylaminoimidazole-succinocarboxamide synthase: MON40_09815.
(9) 1-(5'-Phosphoribosyl)-5-amino-4-(N-succinocarboxamide)-imidazole <=> 1-(5'-Phosphoribosyl)-5-amino-4-imidazolecarboxamide. 1-(5'-Phosphoribosyl)-5-amino-4-(N-succinocarboxamide)-imidazole <=> Fumarate + 1-(5'-Phosphoribosyl)-5-amino-4-imidazolecarboxamide (R04559, EC 4.3.2.2). Catalysed by adenylosuccinate lyase: purB (MON40_00205).
(10) 1-(5'-Phosphoribosyl)-5-amino-4-imidazolecarboxamide => 1-(5'-Phosphoribosyl)-5-formamido-4-imidazolecarboxamide. 10-Formyltetrahydrofolate + 1-(5'-Phosphoribosyl)-5-amino-4-imidazolecarboxamide <=> Tetrahydrofolate + 1-(5'-Phosphoribosyl)-5-formamido-4-imidazolecarboxamide (R04560, EC 2.1.2.3). Catalysed by phosphoribosylaminoimidazolecarboxamide formyltransferase / IMP cyclohydrolase: purH (MON40_10525).
(11) 1-(5'-Phosphoribosyl)-5-formamido-4-imidazolecarboxamide <=> IMP. IMP + H2O <=> 1-(5'-Phosphoribosyl)-5-formamido-4-imidazolecarboxamide (R01127, EC 3.5.4.10). Catalysed by phosphoribosylaminoimidazolecarboxamide formyltransferase / IMP cyclohydrolase: purH.

Reaction sequence 2
(1) IMP => Xanthosine 5'-phosphate. IMP + NAD+ + H2O <=> Xanthosine 5'-phosphate + NADH + H+ (R01130, EC 1.1.1.205). Catalysed by IMP dehydrogenase: guaB (MON40_06300).
(2) Xanthosine 5'-phosphate => GMP. ATP + Xanthosine 5'-phosphate + Ammonia <=> AMP + Diphosphate + GMP (R01230, EC 6.3.5.2). Catalysed by GMP synthase (glutamine-hydrolysing): guaA (MON40_08990), MON40_10550. Alternatively: ATP + Xanthosine 5'-phosphate + L-Glutamine + H2O <=> AMP + Diphosphate + GMP + L-Glutamate (R01231, EC 6.3.5.2). Catalysed by GMP synthase (glutamine-hydrolysing): guaA, MON40_10550.
(3) GMP <=> GDP. ATP + GMP <=> ADP + GDP (R00332, EC 2.7.4.8). Catalysed by guanylate kinase: gmk (MON40_02735).
(4) GDP <=> GTP. ATP + GDP <=> ADP + GTP (R00330, EC 2.7.4.6). Catalysed by nucleoside-diphosphate kinase: ndk (MON40_07095).

Reaction sequence 3
(1) IMP => N6-(1,2-Dicarboxyethyl)-AMP. GTP + IMP + L-Aspartate <=> GDP + Orthophosphate + N6-(1,2-Dicarboxyethyl)-AMP (R01135, EC 6.3.4.4). Catalysed by adenylosuccinate synthase: MON40_09475.
(2) N6-(1,2-Dicarboxyethyl)-AMP => AMP. N6-(1,2-Dicarboxyethyl)-AMP <=> Fumarate + AMP (R01083, EC 4.3.2.2). Catalysed by adenylosuccinate lyase: purB.
(3) AMP <=> ADP. ATP + AMP <=> 2 ADP (R00127, EC 2.7.4.3). Catalysed by adenylate kinase: adk (MON40_10120).
(4) ADP <=> ATP. ATP + NDP <=> ADP + Nucleoside triphosphate (R00331, EC 2.7.4.6). Catalysed by nucleoside-diphosphate kinase: ndk.

Reaction sequence 4
(1) ADP => dADP. dADP + Thioredoxin disulfide + H2O <=> Thioredoxin + ADP (R02017, EC 1.17.4.1). Catalysed by ribonucleoside-diphosphate reductase alpha chain: nrdA (MON40_06480); ribonucleoside-diphosphate reductase beta chain: nrdB (MON40_06490).
(2) dADP <=> dATP. ATP + dADP <=> ADP + dATP (R01137, EC 2.7.4.6). Catalysed by nucleoside-diphosphate kinase: ndk.
(3) New starting compound: GDP => dGDP. dGDP + Thioredoxin disulfide + H2O <=> GDP + Thioredoxin (R02019, EC 1.17.4.1). Catalysed by ribonucleoside-diphosphate reductase alpha chain: nrdA; ribonucleoside-diphosphate reductase beta chain: nrdB.
(4) dGDP <=> dGTP. ATP + dGDP <=> ADP + dGTP (R01857, EC 2.7.4.6). Catalysed by nucleoside-diphosphate kinase: ndk.
(5) New starting compound: CDP => dCDP. dCDP + Thioredoxin disulfide + H2O <=> Thioredoxin + CDP (R02024, EC 1.17.4.1). Catalysed by ribonucleoside-diphosphate reductase alpha chain: nrdA; ribonucleoside-diphosphate reductase beta chain: nrdB.
(6) dCDP => dCTP. ATP + dCDP <=> ADP + dCTP (R02326, EC 2.7.4.6). Catalysed by nucleoside-diphosphate kinase: ndk.
(7) New starting compound: UDP => dUDP. dUDP + Thioredoxin disulfide + H2O <=> Thioredoxin + UDP (R02018, EC 1.17.4.1). Catalysed by ribonucleoside-diphosphate reductase alpha chain: nrdA; ribonucleoside-diphosphate reductase beta chain: nrdB.
(8) dUDP => dUTP. ATP + dUDP <=> ADP + dUTP (R02331, EC 2.7.4.6). Catalysed by nucleoside-diphosphate kinase: ndk.

Reaction sequence 5 (genes listed for only part of it)
(1) AMP => IMP. Reaction R00181.
(2) IMP => Inosine. IMP + H2O <=> Inosine + Orthophosphate (R01126, EC 3.1.3.5). Catalysed by 5'/3'-nucleotidase: surE (MON40_03965).
(3) From the substrate of step 1: AMP => Adenosine. AMP + H2O <=> Adenosine + Orthophosphate (R00183, EC 3.1.3.5). Catalysed by 5'/3'-nucleotidase: surE.
(4) Adenosine => Inosine. Adenosine + H2O <=> Inosine + Ammonia (R01560, EC 3.5.4.4). Catalysed by purine-nucleoside/S-methyl-5'-thioadenosine phosphorylase / adenosine deaminase: pgeF (MON40_05130).
(5) Inosine <=> Hypoxanthine. Inosine + Orthophosphate <=> Hypoxanthine + alpha-D-Ribose 1-phosphate (R01863, EC 2.4.2.1). Catalysed by purine-nucleoside/S-methyl-5'-thioadenosine phosphorylase / adenosine deaminase: pgeF.
(6) Hypoxanthine => Xanthine. Reaction R01768 or R01769.
(7) Xanthine => Urate. Reaction R02103 or R02107.

Reaction sequence 6 (genes listed for only part of it)
(1) GMP => Guanosine. GMP + H2O <=> Guanosine + Orthophosphate (R01227, EC 3.1.3.5). Catalysed by 5'/3'-nucleotidase: surE.
(2) Guanosine <=> Guanine. Guanosine + Orthophosphate <=> Guanine + alpha-D-Ribose 1-phosphate (R02147, EC 2.4.2.1). Catalysed by purine-nucleoside/S-methyl-5'-thioadenosine phosphorylase / adenosine deaminase: pgeF.
(3) Guanine => Xanthine. Reaction R01676.
(4) Xanthine => Urate. Reaction R02103 or R02107.

Further reactions
* D-Ribose 5-phosphate => 5-Phospho-alpha-D-ribose 1-diphosphate. ATP + D-Ribose 5-phosphate <=> AMP + 5-Phospho-alpha-D-ribose 1-diphosphate (R01049, EC 2.7.6.1). Catalysed by ribose-phosphate pyrophosphokinase: MON40_05795.
* 1-(5'-Phosphoribosyl)-5-amino-4-imidazolecarboxamide <=> 5-Amino-4-imidazolecarboxyamide. 1-(5'-Phosphoribosyl)-5-amino-4-imidazolecarboxamide + Diphosphate <=> 5-Amino-4-imidazolecarboxyamide + 5-Phospho-alpha-D-ribose 1-diphosphate (R04378, EC 2.4.2.7). Catalysed by adenine phosphoribosyltransferase: MON40_10740.
* Adenine => Hypoxanthine. Adenine + H2O <=> Hypoxanthine + Ammonia (R01244, EC 3.5.4.2). Catalysed by adenine deaminase: MON40_08365.
* Hypoxanthine => IMP. IMP + Diphosphate <=> Hypoxanthine + 5-Phospho-alpha-D-ribose 1-diphosphate (R01132, EC 2.4.2.8). Catalysed by hypoxanthine phosphoribosyltransferase: MON40_00535.
* dAMP <=> dADP. ATP + dAMP <=> ADP + dADP (R01547, EC 2.7.4.3). Catalysed by adenylate kinase: adk.
* dAMP <=> Deoxyadenosine. dAMP + H2O <=> Deoxyadenosine + Orthophosphate (R02088, EC 3.1.3.5). Catalysed by 5'/3'-nucleotidase: surE.
* AMP <=> Adenine. AMP + Diphosphate <=> Adenine + 5-Phospho-alpha-D-ribose 1-diphosphate (R00190, EC 2.4.2.7). Catalysed by adenine phosphoribosyltransferase: MON40_10740.
* Adenosine <=> Adenine. Adenosine + Orthophosphate <=> Adenine + alpha-D-Ribose 1-phosphate (R01561, EC 2.4.2.1). Catalysed by purine-nucleoside/S-methyl-5'-thioadenosine phosphorylase / adenosine deaminase: pgeF.
* Xanthine => Xanthosine 5'-phosphate. Xanthosine 5'-phosphate + Diphosphate <=> Xanthine + 5-Phospho-alpha-D-ribose 1-diphosphate (R02142, EC 2.4.2.8). Catalysed by hypoxanthine phosphoribosyltransferase: MON40_00535.
* Xanthosine 5'-phosphate => Xanthosine. Xanthosine 5'-phosphate + H2O <=> Xanthosine + Orthophosphate (R02719, EC 3.1.3.5). Catalysed by 5'/3'-nucleotidase: surE.
* P1,P4-Bis(5'-adenosyl)tetraphosphate => ADP. P1,P4-Bis(5'-adenosyl)tetraphosphate + H2O <=> 2 ADP (R00125, EC 3.6.1.41). Catalysed by bis(5'-nucleosyl)-tetraphosphatase (symmetrical): MON40_06710.
* ATP => 3',5'-Cyclic AMP. ATP <=> 3',5'-Cyclic AMP + Diphosphate (R00089, EC 4.6.1.1). Catalysed by adenylate cyclase: MON40_00685.
* ATP => dATP. ATP + Formate <=> dATP + CO2 + H2O (R11634, EC 1.1.98.6). Catalysed by ribonucleoside-triphosphate reductase (formate): nrdD (MON40_07870).
* Guanine => GMP. GMP + Diphosphate <=> Guanine + 5-Phospho-alpha-D-ribose 1-diphosphate (R01229, EC 2.4.2.8). Catalysed by hypoxanthine phosphoribosyltransferase: MON40_00535.
* dGTP => dGMP. dGTP + H2O <=> dGMP + Diphosphate (R01855, EC 3.6.1.-). Catalysed by XTP/dITP diphosphohydrolase: rdgB (MON40_06755).
* dGMP <=> Deoxyguanosine. dGMP + H2O <=> Deoxyguanosine + Orthophosphate (R01968, EC 3.1.3.5). Catalysed by 5'/3'-nucleotidase: surE.
* dGMP <=> dGDP. ATP + dGMP <=> ADP + dGDP (R02090, EC 2.7.4.8). Catalysed by guanylate kinase: gmk.
* N6-Succino-2-amino-2'-deoxyadenylate => dZMP. N6-Succino-2-amino-2'-deoxyadenylate <=> dZMP + Fumarate (R12851, EC 4.3.2.2). Catalysed by adenylosuccinate lyase: purB.
* dZMP => dZDP. dZMP + ATP <=> dZDP + ADP (R12852, EC 2.7.4.8). Catalysed by guanylate kinase: gmk.
* dZDP => dZTP. dZDP + ATP <=> dZTP + ADP (R12853, EC 2.7.4.6). Catalysed by nucleoside-diphosphate kinase: ndk.
* dGTP => Deoxyguanosine. dGTP + H2O <=> Deoxyguanosine + Triphosphate (R01856, EC 3.1.5.1). Catalysed by dGTPase: MON40_01990.
* GTP => Guanosine 3'-diphosphate 5'-triphosphate. ATP + GTP <=> AMP + Guanosine 3'-diphosphate 5'-triphosphate (R00429, EC 2.7.6.5). Catalysed by GTP pyrophosphokinase: MON40_02315; GTP diphosphokinase / guanosine-3',5'-bis(diphosphate) 3'-diphosphatase: MON40_02745.
* Guanosine 3'-diphosphate 5'-triphosphate <=> Guanosine 3',5'-bis(diphosphate). Guanosine 3'-diphosphate 5'-triphosphate + H2O <=> Guanosine 3',5'-bis(diphosphate) + Orthophosphate (R03409, EC 3.6.1.11, 3.6.1.40). Catalysed by exopolyphosphatase / guanosine-5'-triphosphate,3'-diphosphate pyrophosphatase: ppx (MON40_06085).
* Guanosine 3',5'-bis(diphosphate) <=> GDP. Guanosine 3',5'-bis(diphosphate) + H2O <=> GDP + Diphosphate (R00336, EC 3.1.7.2). Catalysed by GTP diphosphokinase / guanosine-3',5'-bis(diphosphate) 3'-diphosphatase: MON40_02745.
* GTP => 3',5'-Cyclic GMP. GTP <=> 3',5'-Cyclic GMP + Diphosphate (R00434, EC 4.6.1.1). Catalysed by adenylate cyclase: MON40_00685.
* GTP => dGTP. GTP + Formate <=> dGTP + CO2 + H2O (R11633, EC 1.1.98.6). Catalysed by ribonucleoside-triphosphate reductase (formate): nrdD.
* IDP <=> ITP. ATP + IDP <=> ADP + ITP (R00722, EC 2.7.4.6). Catalysed by nucleoside-diphosphate kinase: ndk.
* ITP => IMP. ITP + H2O <=> IMP + Diphosphate (R00720, EC 3.6.1.66). Catalysed by XTP/dITP diphosphohydrolase: rdgB.
* ADP-ribose => D-Ribose 5-phosphate. ADP-ribose + H2O <=> AMP + D-Ribose 5-phosphate (R01054, EC 3.6.1.13, 3.6.1.-). Catalysed by ADP-ribose diphosphatase: MON40_08745.
* alpha-D-Ribose 1-phosphate <=> D-Ribose 5-phosphate (R01057, EC 5.4.2.2). Catalysed by phosphomannomutase / phosphoglucomutase: MON40_09080.
* XTP => Xanthosine 5'-phosphate. XTP + H2O <=> Xanthosine 5'-phosphate + Diphosphate (R02720, EC 3.6.1.66). Catalysed by XTP/dITP diphosphohydrolase: rdgB.
* dIDP <=> dITP. ATP + dIDP <=> ADP + dITP (R03530, EC 2.7.4.6). Catalysed by nucleoside-diphosphate kinase: ndk.
* dITP => 2'-Deoxyinosine 5'-phosphate. dITP + H2O <=> 2'-Deoxyinosine 5'-phosphate + Diphosphate (R03531, EC 3.6.1.66). Catalysed by XTP/dITP diphosphohydrolase: rdgB.
* 3'-AMP => Adenosine. 3'-AMP + H2O <=> Adenosine + Orthophosphate (R01562, EC 3.1.3.6). Catalysed by 5'/3'-nucleotidase: surE.
* Guanosine 3'-phosphate => Guanosine. Guanosine 3'-phosphate + H2O <=> Guanosine + Orthophosphate (R02148, EC 3.1.3.6). Catalysed by 5'/3'-nucleotidase: surE.
* Sulfate => Adenylyl sulfate. ATP + Sulfate <=> Diphosphate + Adenylyl sulfate (R00529, EC 2.7.7.4). Catalysed by sulfate adenylyltransferase subunit 1: MON40_03020; sulfate adenylyltransferase subunit 2: cysD (MON40_04045).

This pathway is Purine metabolism - Neisseria macacae.
KEGG pathway nmb00230
Class: Metabolism > Nucleotide metabolism

Modules complete in this genome
* De novo purine biosynthesis, PRPP + glutamine => IMP (M00048)
* Adenine ribonucleotide biosynthesis, IMP => ADP,ATP (M00049)
* Guanine ribonucleotide biosynthesis, IMP => GDP,GTP (M00050)
* Deoxyribonucleotide biosynthesis, ADP/GDP/CDP/UDP => dATP/dGTP/dCTP/dUTP (M00053)
* PRPP biosynthesis, ribose-5P => PRPP (M00005)
